Organism: Winslowiella iniecta. Proteins placed by automatic annotation (unreviewed entries).

Other members. Genes: efp (NG42_08140, A0A0L7TCJ5)

Pathway: polypeptide chain elongation (protein biosynthesis) in Winslowiella iniecta.
